L-leucine biosynthesis in Alternaria atra

Class: Amino-acid biosynthesis. Proteins placed by automatic annotation (unreviewed entries).

Sub-pathway: L-leucine from 3-methyl-2-oxobutanoate
Step 2 of 4: 3-isopropylmalate dehydratase (EC 4.2.1.33). Genes: ALTATR162_LOCUS2414 (A0A8J2HXV6)
  (2R,3S)-3-isopropylmalate = (2S)-2-isopropylmalate [RHEA:32287]
Step 3 of 4: 3-isopropylmalate dehydrogenase (EC 1.1.1.85). Genes: ALTATR162_LOCUS1720 (A0A8J2N2M8)
  (2R,3S)-3-isopropylmalate + NAD(+) = 4-methyl-2-oxopentanoate + CO2 + NADH [RHEA:32271]
